A KEGG organism pathway
Organism: Tuanshanicoccus yangjingiae (Prokaryotes > Bacteria > Bacilli > Tuanshanicoccus)
Projected from a reference pathway through KEGG orthologs, so not all of it need apply to this organism.
Only part of this genome's gene assignments is listed here.

## Reactions
Pyruvate => Acetyl-CoA. Acetyl-CoA + Formate <=> CoA + Pyruvate (R00212, EC 2.3.1.54). Catalysed by formate C-acetyltransferase: pflB (JDW14_08415).
Butanal => Butanoyl-CoA. Butanal + CoA + NAD+ <=> Butanoyl-CoA + NADH + H+ (R01172, EC 1.2.1.10). Catalysed by acetaldehyde dehydrogenase / alcohol dehydrogenase: adhE (JDW14_06080).

The pathway described above: Butanoate metabolism - Tuanshanicoccus yangjingiae
KEGG pathway tya00650
Class: Metabolism > Carbohydrate metabolism
